Proline degradation in Minwuia IMCC3009

Genome GCF_029909415.1 (Alphaproteobacteria); 2 of 2 orthologous groups present.

- AdhE, Succinate-semialdehyde dehydrogenase (COG1012; EC 1.2.1.16): QGV55_RS00035 (WP_281018935.1, 476 aa), QGV55_RS02850 (WP_281018378.1, 483 aa), QGV55_RS08685 (WP_281017217.1, 499 aa), QGV55_RS09230 (WP_281017108.1, 496 aa), QGV55_RS10790 (WP_281016799.1, 475 aa), QGV55_RS12890 (WP_281016385.1, 484 aa), QGV55_RS17480 (WP_281019356.1, 475 aa)
- PutA, Proline dehydrogenase (COG0506; EC 1.5.5.2): QGV55_RS11790 (WP_281016613.1, 1197 aa)
